Tetrahydrofolate biosynthesis in Gordonia aichiensis NBRC 108223

Class: Cofactor biosynthesis. Proteins placed by automatic annotation (unreviewed entries).

Sub-pathway: 2-amino-4-hydroxy-6-hydroxymethyl-7,8-dihydropteridine diphosphate from 7,8-dihydroneopterin triphosphate
Step 3 of 4: dihydroneopterin aldolase (EC 4.1.2.25); 7,8-dihydroneopterin oxygenase (EC 1.13.11.81). Genes: folB (GOACH_01_01740, L7KDA1)
  7,8-dihydroneopterin = 6-hydroxymethyl-7,8-dihydropterin + glycolaldehyde [RHEA:10540]
  7,8-dihydroneopterin + O2 = 7,8-dihydroxanthopterin + glycolaldehyde + formate + H(+) [RHEA:45332]
Step 4 of 4: 2-amino-4-hydroxy-6-hydroxymethyldihydropteridine diphosphokinase (EC 2.7.6.3). Genes: folK (GOACH_01_01750, L7KED3)
  6-hydroxymethyl-7,8-dihydropterin + ATP = (7,8-dihydropterin-6-yl)methyl diphosphate + AMP + H(+) [RHEA:11412]

Sub-pathway: 5,6,7,8-tetrahydrofolate from 7,8-dihydrofolate
Step 1 of 1: dihydrofolate reductase (EC 1.5.1.3). Genes: folA (GOACH_05_00250, L7KJM2)
  (6S)-5,6,7,8-tetrahydrofolate + NADP(+) = 7,8-dihydrofolate + NADPH + H(+) [RHEA:15009]

Not placed at a step:
Other members. Genes: GOACH_03_06090 (L7KGG8)
